Organism: Zoysia japonica ssp. nagirizaki
Source: MapMan bin assignment (PLAZA 5.0)

Genes assigned to this bin (1):
- Zjn_sc00030.1.g01310.1.sm.mk

MapMan bin: Protein modification > phosphorylation > TKL protein kinase superfamily > LRR-X protein kinase families > protein kinase (LRR-Xc)
Identifier: 18.4.1.10.3
Parent bin: Protein modification > phosphorylation > TKL protein kinase superfamily > LRR-X protein kinase families
